Dimethylallyl diphosphate biosynthesis in Sporosarcina newyorkensis

Class: Isoprenoid biosynthesis. Proteins placed by automatic annotation (unreviewed entries).

Sub-pathway: dimethylallyl diphosphate from (2E)-4-hydroxy-3-methylbutenyl diphosphate
Step 1 of 1: 4-hydroxy-3-methylbut-2-enyl diphosphate reductase (EC 1.17.7.4). Genes: ispH (SAMN04244570_0656, A0A1T4XFQ0)
  isopentenyl diphosphate + 2 oxidized [2Fe-2S]-[ferredoxin] + H2O = (2E)-4-hydroxy-3-methylbut-2-enyl diphosphate + 2 reduced [2Fe-2S]-[ferredoxin] + 2 H(+) [RHEA:24488]
  dimethylallyl diphosphate + 2 oxidized [2Fe-2S]-[ferredoxin] + H2O = (2E)-4-hydroxy-3-methylbut-2-enyl diphosphate + 2 reduced [2Fe-2S]-[ferredoxin] + 2 H(+) [RHEA:24825]
